MapMan bin: Cell wall organisation > pectin > rhamnogalacturonan I > biosynthesis > rhamnosyltransferase
Species: Beta vulgaris
Database: MapMan bin assignment (PLAZA 5.0)
Identifier: 21.3.2.1.1
Parent bin: Cell wall organisation > pectin > rhamnogalacturonan I > biosynthesis

Genes assigned to this bin (4):
EL10Ac2g04432, EL10Ac5g11194, EL10Ac6g13253, EL10Ac6g14669
